Organism: Secale cereale
Source: MapMan bin assignment (PLAZA 5.0)

SWI/SNF complexes (31):
GWHGASIY001025, GWHGASIY001096, GWHGASIY002914, GWHGASIY003560, GWHGASIY007990, GWHGASIY007991, GWHGASIY008616, GWHGASIY008652, GWHGASIY009335, GWHGASIY010256, GWHGASIY013987, GWHGASIY015137, GWHGASIY015138, GWHGASIY018558, GWHGASIY020687, GWHGASIY021269, GWHGASIY023013, GWHGASIY025111, GWHGASIY025779, GWHGASIY027818, GWHGASIY028961, GWHGASIY028962, GWHGASIY029779, GWHGASIY030800, GWHGASIY031598,
GWHGASIY031988, GWHGASIY032574, GWHGASIY035005, GWHGASIY036746, GWHGASIY038131, GWHGASIY039279

ISWI complexes (23):
GWHGASIY043260, GWHGASIY006752, GWHGASIY013808, GWHGASIY029159, GWHGASIY025338, GWHGASIY004883, GWHGASIY027030, GWHGASIY019455, GWHGASIY029554, GWHGASIY015507, GWHGASIY031927, GWHGASIY008106, GWHGASIY015508, GWHGASIY027559, GWHGASIY013259, GWHGASIY029161, GWHGASIY020052, GWHGASIY008981, GWHGASIY012417, GWHGASIY026229, GWHGASIY020771, GWHGASIY001171, GWHGASIY002122

INO80 complex (8):
GWHGASIY029619, GWHGASIY005853, GWHGASIY030868, GWHGASIY024876, GWHGASIY019841, GWHGASIY012988, GWHGASIY012993, GWHGASIY011774

SWR1 complex (23):
GWHGASIY036773, GWHGASIY027890, GWHGASIY011995, GWHGASIY036768, GWHGASIY036769, GWHGASIY036354, GWHGASIY036856, GWHGASIY036857, GWHGASIY025532, GWHGASIY018328, GWHGASIY004573, GWHGASIY031534, GWHGASIY037459, GWHGASIY022065, GWHGASIY039620, GWHGASIY012891, GWHGASIY012901, GWHGASIY007585, GWHGASIY036771, GWHGASIY031619, GWHGASIY018331, GWHGASIY013283, GWHGASIY036774

ALC1 complex (2):
GWHGASIY028964, GWHGASIY030300

ETL1 complex (2):
GWHGASIY010074, GWHGASIY010075

CHD activities (3):
GWHGASIY006741, GWHGASIY021258, GWHGASIY008051

Other activities (25):
GWHGASIY033364, GWHGASIY016187, GWHGASIY034868, GWHGASIY031203, GWHGASIY005654, GWHGASIY039328, GWHGASIY007640, GWHGASIY041564, GWHGASIY007054, GWHGASIY007475, GWHGASIY007152, GWHGASIY007056, GWHGASIY010925, GWHGASIY006485, GWHGASIY013243, GWHGASIY031201, GWHGASIY021403, GWHGASIY012249, GWHGASIY002030, GWHGASIY006463, GWHGASIY007636, GWHGASIY008007, GWHGASIY007686, GWHGASIY043437, GWHGASIY005650

MapMan bin: Chromatin organisation > nucleosome remodeling
Identifier: 12.4
Parent bin: Chromatin organisation
Child terms with annotated genes: Chromatin organisation > nucleosome remodeling > SWI/SNF chromatin remodeling complexes (31); Chromatin organisation > nucleosome remodeling > ISWI chromatin remodeling complexes (23); Chromatin organisation > nucleosome remodeling > INO80 chromatin remodeling complex (8); Chromatin organisation > nucleosome remodeling > SWR1 chromatin remodeling complex (23); Chromatin organisation > nucleosome remodeling > ALC1 chromatin remodeling complex (2); Chromatin organisation > nucleosome remodeling > ETL1 chromatin remodeling complex (2); Chromatin organisation > nucleosome remodeling > CHD chromatin remodeling activities (3); Chromatin organisation > nucleosome remodeling > other chromatin remodeling activities (25)
